Organism: Digitaria exilis
Source: MapMan bin assignment (PLAZA 5.0)

Genes assigned to this bin (6):
Dexi1A01G0027660 Dexi1B01G0027850 Dexi3A01G0008590 Dexi3A01G0008600 Dexi3B01G0008770 Dexi9A01G0043050

MapMan bin: Cell cycle organisation > DNA replication > elongation > single-stranded-DNA binding RPA complex > component RPA1
Identifier: 13.2.3.5.1
Parent bin: Cell cycle organisation > DNA replication > elongation > single-stranded-DNA binding RPA complex
